Organism: Aspergillus campestris IBT 28561. Proteins placed by automatic annotation (unreviewed entries).

Member: phosphatidylethanolamine N-methyltransferase (EC 2.1.1.17). Genes: P168DRAFT_125868 (A0A2I1D6M0)
  a 1,2-diacyl-sn-glycero-3-phosphoethanolamine + S-adenosyl-L-methionine = a 1,2-diacyl-sn-glycero-3-phospho-N-methylethanolamine + S-adenosyl-L-homocysteine + H(+) [RHEA:11164]
Member: phosphatidyl-N-methylethanolamine N-methyltransferase (EC 2.1.1.71). Genes: P168DRAFT_293312 (A0A2I1CTJ0)
  a 1,2-diacyl-sn-glycero-3-phospho-N-methylethanolamine + S-adenosyl-L-methionine = a 1,2-diacyl-sn-glycero-3-phospho-N,N-dimethylethanolamine + S-adenosyl-L-homocysteine + H(+) [RHEA:32735]
  a 1,2-diacyl-sn-glycero-3-phospho-N,N-dimethylethanolamine + S-adenosyl-L-methionine = a 1,2-diacyl-sn-glycero-3-phosphocholine + S-adenosyl-L-homocysteine + H(+) [RHEA:32739]

Pathway: phosphatidylcholine biosynthesis (phospholipid metabolism) in Aspergillus campestris IBT 28561.
